DTTP biosynthesis in Morchella conica CCBAS932

Class: Pyrimidine metabolism. Proteins placed by automatic annotation (unreviewed entries).

Member: thymidylate synthase (EC 2.1.1.45). Genes: P167DRAFT_511429 (A0A3N4KEW7)
  dUMP + (6R)-5,10-methylene-5,6,7,8-tetrahydrofolate = 7,8-dihydrofolate + dTMP [RHEA:12104]
